Amino acids and related molecules in Novispirillum itersonii subsp itersonii ATCC 12639
Subsystem of EMBL GEMs Novispirillum itersonii subsp itersonii ATCC 12639, a genome-scale metabolic model of Novispirillum itersonii subsp itersonii ATCC 12639. It holds 9 reactions and 7 genes.
The model file names no subsystems; reactions are grouped by the subsystem or pathway that their identifiers have in BiGG, VMH, KEGG or MetaCyc, so a group may be only a fragment of its pathway.

1. D alanyl aminopeptidase (DAAOP), EC 3.4.13.22
   D-Alanyl-D-alanine + H2O → 2 D-Alanine  (extracellular space)
   Genes: WP_019644322.1

2. Dihydroxy acid dehydratase  2 3 dihydroxy 3 methylpentanoate (DHAD3)
   (R)-2,3-Dihydroxy-3-methylpentanoate → H2O + R 2 Oxo 3 methylpentanoate  (cytosol)

3. Isoleucine dehydrogenase (ILEDHr), EC 1.4.1.20, 1.4.1.9
   H2O + L-Isoleucine + NAD+ ⇌ H+ + NADH + Ammonium + R 2 Oxo 3 methylpentanoate  (cytosol)
   Genes: WP_019645841.1

4. Imidazoleglycerol phosphate dehydratase (IGPDH_1), EC 4.2.1.19
   D-erythro-1-(Imidazol-4-yl)glycerol 3-phosphate + H+ → H2O + 3-(Imidazol-4-yl)-2-oxopropyl phosphate  (cytosol)
   Genes: WP_019645067.1

5. Histidinol phosphate transaminase (HSTPTr), EC 2.6.1.9
   L-Glutamate + 3-(Imidazol-4-yl)-2-oxopropyl phosphate → 2-Oxoglutarate + H+ + L-Histidinol phosphate  (cytosol)
   Genes: WP_019645066.1 or WP_019646879.1

6. Methylmalonate semialdehyde dehydrogenase  acylating (MMSDHir)
   CoA + NAD+ + S Methylmalonate semialdehyde → CO2 + NADH + Propanoyl-CoA  (cytosol)

7. Ornithine carbamoyltransferase (OCBT_1), EC 2.1.3.3
   Carbamoyl phosphate + L Ornithine ⇌ L-Citrulline + H+ + Phosphate  (cytosol)
   Genes: WP_019645682.1

8. L methionine R oxide reductase  trdrd (METSR_R1)
   Reduced thioredoxin + L methionine R oxide → H2O + L-Methionine + Oxidized thioredoxin  (cytosol)
   Genes: WP_081628629.1

9. L methionine R oxide  H2O2 (METSR_R2)
   Hydrogen peroxide + L-Methionine → H2O + L methionine R oxide  (cytosol)
   Genes: WP_081628629.1

Genes: WP_019644322.1, WP_019645066.1, WP_019646879.1, WP_019645067.1, WP_019645841.1, WP_081628629.1, WP_019645682.1